L-isoleucine biosynthesis in Hymenobacter fodinae

Class: Amino-acid biosynthesis. Proteins placed by automatic annotation (unreviewed entries).

Sub-pathway: 2-oxobutanoate from L-threonine
Step 1 of 1: threonine ammonia-lyase (EC 4.3.1.19). Genes: ilvA (EU556_17390, A0A4Z0P5Z5)
  L-threonine = 2-oxobutanoate + NH4(+) [RHEA:22108]

Sub-pathway: L-isoleucine from 2-oxobutanoate
Step 1 of 4: acetolactate synthase (EC 2.2.1.6). Genes: ilvB (EU556_17375, A0A4Z0P4G8), ilvN (EU556_17380, A0A4Z0P4L2)
  2 pyruvate + H(+) = (2S)-2-acetolactate + CO2 [RHEA:25249]
Step 3 of 4: dihydroxy-acid dehydratase (EC 4.2.1.9). Genes: ilvD (EU556_17370, A0A4Z0P4V8)
  (2R,3R)-2,3-dihydroxy-3-methylpentanoate = (S)-3-methyl-2-oxopentanoate + H2O [RHEA:27694]
  (2R)-2,3-dihydroxy-3-methylbutanoate = 3-methyl-2-oxobutanoate + H2O [RHEA:24809]
Step 4 of 4: branched-chain-amino-acid transaminase (EC 2.6.1.42). Genes: EU556_05995 (A0A4Z0PCI8)
  L-leucine + 2-oxoglutarate = 4-methyl-2-oxopentanoate + L-glutamate [RHEA:18321]
  L-valine + 2-oxoglutarate = 3-methyl-2-oxobutanoate + L-glutamate [RHEA:24813]
  L-isoleucine + 2-oxoglutarate = (S)-3-methyl-2-oxopentanoate + L-glutamate [RHEA:24801]
Step 4 of 4: branched-chain-amino-acid transaminase (EC 2.6.1.42). Genes: ilvE (EU556_17365, A0A4Z0P5N7)
  L-isoleucine + 2-oxoglutarate = (S)-3-methyl-2-oxopentanoate + L-glutamate [RHEA:24801]
  L-valine + 2-oxoglutarate = 3-methyl-2-oxobutanoate + L-glutamate [RHEA:24813]
  L-leucine + 2-oxoglutarate = 4-methyl-2-oxopentanoate + L-glutamate [RHEA:18321]

Not placed at a step:
Other members. Genes: ilvC (EU556_17385, A0A4Z0P4K9)
